Coenzyme A biosynthesis in Listeria monocytogenes

Class: Cofactor biosynthesis. Proteins placed by automatic annotation (unreviewed entries).

Sub-pathway: CoA from (R)-pantothenate
Step 3 of 5: phosphopantothenoylcysteine decarboxylase (EC 4.1.1.36); phosphopantothenate--cysteine ligase (CTP) (EC 6.3.2.5). Genes: dfp (Q9RQH7)
  N-[(R)-4-phosphopantothenoyl]-L-cysteine + H(+) = (R)-4'-phosphopantetheine + CO2 [RHEA:16793]
  (R)-4'-phosphopantothenate + L-cysteine + CTP = N-[(R)-4-phosphopantothenoyl]-L-cysteine + CMP + diphosphate + H(+) [RHEA:19397]
